Glutamine biosynthesis in Mycobacterium tuberculosis H37Rv

Genome GCF_000195955.2 (Actinomycetota); 5 of 6 orthologous groups present.

- GlnA, Glutamine synthetase (COG0174; EC 6.3.1.2): Rv1878 (NP_216394.1, 450 aa), Rv2220 (NP_216736.1, 478 aa), Rv2222c (NP_216738.1, 446 aa), Rv2860c (NP_217376.1, 457 aa)
- GltB1, Glutamate synthase domain 1 (COG0067; EC 1.4.1.13): Rv3859c (NP_218376.1, 1527 aa)
- GltB2, Glutamate synthase domain 2 (COG0069; EC 1.4.1.13): Rv3859c (NP_218376.1, 1527 aa)
- GltB3, Glutamate synthase domain 3 (COG0070; EC 1.4.1.13): Rv3859c (NP_218376.1, 1527 aa)
- GltD, NADPH-dependent glutamate synthase small chain (COG0493; EC 1.4.1.13): Rv0886 (NP_215401.1, 575 aa), Rv1175c (NP_215691.1, 674 aa), Rv3106 (NP_217622.1, 456 aa), Rv3858c (NP_218375.1, 488 aa)
Not found in this genome: GdhA (COG0334)
